A KEGG organism pathway
Organism: Prosopis cineraria (Eukaryotes > Plants > Eudicots > Pea family)
Genes are placed on KEGG's reference pathway by orthology. The organism may not use every step.

Reactions
- O-1-Alk-1-enyl-2-acyl-sn-glycero-3-phosphoethanolamine => 1-(1-Alkenyl)-sn-glycero-3-phosphoethanolamine. O-1-Alk-1-enyl-2-acyl-sn-glycero-3-phosphoethanolamine + H2O <=> 1-(1-Alkenyl)-sn-glycero-3-phosphoethanolamine + Carboxylate (R07379, EC 3.1.1.4). Catalysed by secretory phospholipase A2: 129292330; TAG lipase / steryl ester hydrolase / phospholipase A2 / LPA acyltransferase: 129295584, 129288683.
- O-1-Alk-1-enyl-2-acyl-sn-glycero-3-phosphoethanolamine => 1-Alkenyl-2-acylglycerol. O-1-Alk-1-enyl-2-acyl-sn-glycero-3-phosphoethanolamine + H2O <=> 1-Alkenyl-2-acylglycerol + Ethanolamine phosphate (R07381, EC 3.1.4.3). Catalysed by phospholipase C: 129291676.
- O-1-Alk-1-enyl-2-acyl-sn-glycero-3-phosphoethanolamine <=> 1-Alkenyl-2-acylglycerol. O-1-Alk-1-enyl-2-acyl-sn-glycero-3-phosphoethanolamine + CMP <=> 1-Alkenyl-2-acylglycerol + CDP-ethanolamine (R07384, EC 2.7.8.1). Catalysed by ethanolaminephosphotransferase: 129321390, 129311271.
- 1-Radyl-2-acyl-sn-glycero-3-phosphocholine => 1-Organyl-2-lyso-sn-glycero-3-phosphocholine. 1-Radyl-2-acyl-sn-glycero-3-phosphocholine + H2O <=> 1-Organyl-2-lyso-sn-glycero-3-phosphocholine + Carboxylate (R07387, EC 3.1.1.4). Catalysed by secretory phospholipase A2: 129292330; TAG lipase / steryl ester hydrolase / phospholipase A2 / LPA acyltransferase: 129295584, 129288683.
- 1-Alkyl-2-acylglycerol => 1-Alkyl-2-acylglycerophosphoethanolamine. CDP-ethanolamine + 1-Alkyl-2-acylglycerol <=> CMP + 1-Alkyl-2-acylglycerophosphoethanolamine (R06364, EC 2.7.8.1). Catalysed by ethanolaminephosphotransferase: 129321390, 129311271.

The pathway described above: Ether lipid metabolism - Prosopis cineraria
KEGG pathway pcin00565
Class: Metabolism > Lipid metabolism
